A KEGG organism pathway
Organism: Corynebacterium ureicelerivorans (Prokaryotes > Bacteria > Actinomycetota > Corynebacterium)
Derived from the reference map by orthology, which does not show that the pathway is active here.

[Genes]
* CUREI_01495: DNA-directed RNA polymerase subunit beta [K03043; EC 2.7.7.6]
* CUREI_01500: DNA-directed RNA polymerase subunit beta' [K03046; EC 2.7.7.6]
* CUREI_01765: DNA-directed RNA polymerase subunit alpha [K03040; EC 2.7.7.6]
* CUREI_06545: DNA-directed RNA polymerase subunit omega [K03060; EC 2.7.7.6]

The pathway described above: RNA polymerase - Corynebacterium ureicelerivorans
KEGG pathway cuv03020
Class: Genetic Information Processing > Transcription
